Lipoprotein biosynthesis (N-acyl transfer) in Desulforhopalus singaporensis

Class: Protein modification. Proteins placed by automatic annotation (unreviewed entries).

Member: apolipoprotein N-acyltransferase (EC 2.3.1.269). Genes: lnt (SAMN05660330_02851, A0A1H0SXN0)
  N-terminal S-1,2-diacyl-sn-glyceryl-L-cysteinyl-[lipoprotein] + a glycerophospholipid = N-acyl-S-1,2-diacyl-sn-glyceryl-L-cysteinyl-[lipoprotein] + a 2-acyl-sn-glycero-3-phospholipid + H(+) [RHEA:48228]
